Lipoprotein biosynthesis (N-acyl transfer) in Novosphingobium kunmingense

Class: Protein modification. Proteins placed by automatic annotation (unreviewed entries).

Member: apolipoprotein N-acyltransferase (EC 2.3.1.269). Genes: lnt (B0I00_1502, A0A2N0HJZ5)
  N-terminal S-1,2-diacyl-sn-glyceryl-L-cysteinyl-[lipoprotein] + a glycerophospholipid = N-acyl-S-1,2-diacyl-sn-glyceryl-L-cysteinyl-[lipoprotein] + a 2-acyl-sn-glycero-3-phospholipid + H(+) [RHEA:48228]
